Protein modification > phosphorylation > protein kinase (NEK)
Physcomitrium patens, MapMan bin assignment (MapMan store resource 542)

Identifier: 18.4.14
Parent bin: Protein modification > phosphorylation

Genes assigned to this bin (2):
- pp3c2_28480v3.1
- pp3c1_10860v3.1
